Glycosylphosphatidylinositol-anchor biosynthesis in Pampusana beccarii

Class: Glycolipid biosynthesis. Proteins placed by automatic annotation (unreviewed entries).

Member: phosphatidylinositol N-acetylglucosaminyltransferase (EC 2.4.1.198). Genes: Piga (ALOBEC_R09737, A0A7L4FJZ3)
  a 1,2-diacyl-sn-glycero-3-phospho-(1D-myo-inositol) + UDP-N-acetyl-alpha-D-glucosamine = a 6-(N-acetyl-alpha-D-glucosaminyl)-1-(1,2-diacyl-sn-glycero-3-phospho)-1D-myo-inositol + UDP + H(+) [RHEA:14789]
Other members. Genes: Pigx (ALOBEC_R08667, A0A7L4F3S2), Pign (ALOBEC_R08787, A0A7L4FAC1), Pigf (ALOBEC_R04583, A0A7L4FAD8), Pigu (ALOBEC_R08536, A0A7L4FBW9), Pigw (ALOBEC_R07705, A0A7L4FDN3), Pigv (ALOBEC_R12021, A0A7L4FDX7), Pigs (ALOBEC_R07633, A0A7L4FFK7), Pigc (ALOBEC_R06446, A0A7L4FJR5), Pigp (ALOBEC_R12544, A0A7L4FN67), Pigm (ALOBEC_R11570, A0A7L4FNU3), Pigg (ALOBEC_R14945, A0A7L4FPS5), Pigh (ALOBEC_R07262, A0A7L4FXG8), Pigl (ALOBEC_R01881, A0A7L4G1A3), Pigo (ALOBEC_R13126, A0A7L4G305)
